Efferocytosis - Vollenhovia emeryi
KEGG pathway vem04148
Organism: Vollenhovia emeryi (Eukaryotes > Animals > Insects > Hymenoptera)
Genes are placed on KEGG's reference pathway by orthology. The organism may not use every step.
Class: Cellular Processes > Transport and catabolism

Interactions and regulation (reference wiring, genes placed by orthology)
105563714 [ANO4] changes state to Phosphatidylserine.
105560526 [XKR4_6_7] changes state to Phosphatidylserine.
ATP8A/105568651 [ATP11] binds CDC50.
ATP8A/105568651 [ATP11] changes state to Phosphatidylserine.
Prostaglandin E2 activates 105563637 [PTGER4].
105563637 [PTGER4] indirectly activates CrebB.
drpr binds ced-6.
ced-6 activates Rac1/Mtl/105569410 [RAC1].
hop phosphorylates rl.
Dsor1 phosphorylates rl.
rl indirectly induces expression of SERCA.
SERCA indirectly inhibits CaMKII.
CaMKII phosphorylates 105557809 [P38].
105557809 [P38] phosphorylates MAPk-Ak2.
Crk activates mbc by binding.
mbc activates Rac1/Mtl/105569410 [RAC1].
Ced-12 binds mbc.
Rab5 binds Vps8 group (Vps8, Vps11, Vps16A, dor, car).
Mkp3 inhibits rl.
NAD+ activates 105560518 [SIRT1].
105560518 [SIRT1] activates exd.
Vps11 group (Vps11, Vps16A, dor, car, Vps39, lt) binds Rab7.

Genes
105558876: cytochrome b-c1 complex subunit Rieske, mitochondrial-like [K00411; EC 7.1.1.8]
105560606: cytochrome b-c1 complex subunit Rieske, mitochondrial-like [K00411; EC 7.1.1.8]
105560948: lipase 3-like [K01052; EC 3.1.1.13]
105564757: lipase 3-like [K01052; EC 3.1.1.13]
arg (105564286): arginase [K01476; EC 3.5.3.1]
105561521: ornithine decarboxylase 2-like [K01581; EC 4.1.1.17]
105563991: ornithine decarboxylase 1-like [K01581; EC 4.1.1.17]
105563637: prostaglandin E receptor 4 [K04261]
Dsor1 (105565878): mitogen-activated protein kinase kinase 1 [K04368; EC 2.7.12.2]
rl (105562454): mitogen-activated protein kinase 1/3 [K04371; EC 2.7.11.24]
Rac1 (105560560): ras-related protein Rac1 [K04392]
Mtl (105561565): ras-related C3 botulinum toxin substrate 1 [K04392]
105569410: ras-like GTP-binding protein RhoL [K04392]
Crk (105561554): C-crk adapter molecule crk [K04438]
105557809: p38 MAP kinase [K04441; EC 2.7.11.24]
MAPk-Ak2 (105563295): mitogen-activated protein kinase-activated protein kinase 2 [K04443; EC 2.7.11.1]
hop (105559882): Janus kinase 2 [K04447; EC 2.7.10.2]
Mkp3 (105561202): dual specificity protein phosphatase [K04459; EC 3.1.3.16, 3.1.3.48]
CaMKII (105560165): calcium/calmodulin-dependent protein kinase (CaM kinase) II [K04515; EC 2.7.11.17]
Sk2 (105562570): sphingosine kinase [K04718; EC 2.7.1.91]
Fak (105565717): focal adhesion kinase 1 [K05725; EC 2.7.10.2]
SERCA (105568972): P-type Ca2+ transporter type 2A [K05853; EC 7.2.2.10]
CrebB (105568668): cyclic AMP-responsive element-binding protein 1 [K05870]
Tace (105561144): disintegrin and metalloproteinase domain-containing protein 17 [K06059; EC 3.4.24.86]
105565899: lysophospholipase III [K06129; EC 3.1.1.5]
105561475: tyrosine-protein phosphatase non-receptor type 11 [K07293; EC 3.1.3.48]
Rab14 (105562072): ras-related protein Rab-14 [K07881]
Rab5 (105564809): ras-related protein Rab-5C [K07888, K07889]
Rab7 (105561161): ras-related protein Rab-7a [K07897; EC 3.6.5.2]
Calr (105562658): calreticulin [K08057]
sima (105565823): hypoxia-inducible factor 1 alpha [K08268]
whd (105559398): carnitine O-palmitoyltransferase 1, liver isoform [K08765; EC 2.3.1.21]
tgo (105559437): aryl hydrocarbon receptor nuclear translocator [K09097]
exd (105568689): pre-B-cell leukemia transcription factor 1 [K09355]
105560518: NAD-dependent protein deacetylase sirtuin 1 [K11411; EC 2.3.1.286]
Ced-12 (105560145): engulfment and cell motility protein 1 [K12366]
mbc (105569233): dedicator of cytokinesis protein 1 isoform X1 [K13708]
ATP8A (105568780): phospholipid-transporting ATPase [K14802; EC 7.6.2.1]
105563714: anoctamin-4 [K19499]
Vps8 (105566785): vacuolar protein sorting-associated protein 8 homolog [K20178]
Vps11 (105566086): vacuolar protein sorting-associated protein 11 homolog [K20179]
Vps16A (105560162): vacuolar protein sorting-associated protein 16 homolog [K20180]
dor (105566021): vacuolar protein sorting-associated protein 18 homolog isoform X1 [K20181]
car (105561700): vacuolar protein sorting-associated protein 33A [K20182]
Vps39 (105570258): vam6/Vps39-like protein [K20183]
lt (105557035): vacuolar protein sorting-associated protein 41 homolog isoform X1 [K20184]
ced-6 (105558548): PTB domain-containing engulfment adapter protein 1 [K23285]
drpr (105570070): multiple epidermal growth factor-like domains protein 10 isoform X1 [K24068]
105560526: XK-related protein 4/6/7 [K26811]
105568651: phospholipid-transporting ATPase [K26934; EC 7.6.2.1]
CDC50 (105565112): cell cycle control protein 50 [K26935]
